guanosine deoxyribonucleotides de novo biosynthesis I

Organism: Carica papaya
Source: PapayaCyc enzyme list, placed on PMN pathways by enzyme name (computationally predicted pathway/genome database)

Identifier: PWY-7226
Pathway class: Guanosine Deoxyribonucleotide De Novo Biosynthesis
Part of: superpathway of purine nucleotides de novo biosynthesis I; superpathway of guanosine nucleotides de novo biosynthesis I
Linked pathways: GDP -> guanosine ribonucleotides de novo biosynthesis
Evidence in the reference record: experimental

Summary (from the reference record of this pathway):
Once the ribonucleoside GDP is formed (see guanosine ribonucleotides de novo biosynthesis), it can be reduced to the deoxy form dGDP by the enzyme ribonucleoside diphosphate reductase. This enzyme can only accept ribonucleoside diphosphates, and are inacative with the mono- or triphosphate forms. dGDP is phosphorylated to the DNA precursor dGTP by the broad-substrate range nucleoside diphosphate kinase. This pathway is universal, and is found in archaea, bacteria, plants, fungi and animals.

Reactions in order:
1. GDP + a reduced thioredoxin => dGDP + an oxidized thioredoxin + H2O (EC 1.17.4.1; GDPREDUCT-RXN)
   enzyme: ribonucleoside-diphosphate reductase, encoded by evm.TU.contig_43776, EVM.TU.SUPERCONTIG_72.46, EVM.TU.SUPERCONTIG_16.35, EVM.TU.SUPERCONTIG_171.12
2. ATP + dGDP => ADP + dGTP (EC 2.7.4.6; DGDPKIN-RXN)
   no enzyme is linked to this step in the database

Genes (4): evm.TU.contig_43776, EVM.TU.SUPERCONTIG_72.46, EVM.TU.SUPERCONTIG_16.35, EVM.TU.SUPERCONTIG_171.12
